# O-Antigen nucleotide sugar biosynthesis - Bufo gargarizans (Asiatic toad)
KEGG pathway bgar00541
Organism: Bufo gargarizans (Asiatic toad) (Eukaryotes > Animals > Amphibians > Anura)
Projected from a reference pathway through KEGG orthologs, so not all of it need apply to this organism.
Class: Metabolism > Glycan biosynthesis and metabolism

GDP-L-Fuc biosynthesis, GDP-Man => GDP-L-Fuc (module M01016, complete in this genome)
(1) GDP-mannose => GDP-4-dehydro-6-deoxy-D-mannose. GDP-mannose <=> GDP-4-dehydro-6-deoxy-D-mannose + H2O (R00888, EC 4.2.1.47). Catalysed by GDPmannose 4,6-dehydratase: GMDS (122938029).
(2) GDP-4-dehydro-6-deoxy-D-mannose => GDP-L-fucose. GDP-L-fucose + NADP+ <=> GDP-4-dehydro-6-deoxy-D-mannose + NADPH + H+ (R05692, EC 1.1.1.271). Catalysed by GDP-L-fucose synthase: GFUS (122939130).

CMP-Neu5Ac/Neu5Gc biosynthesis, animals, UDP-GlcNAc => CMP-Neu5Ac => CMP-Neu5Gc (module M00955, partly present)
(1) UDP-N-acetyl-alpha-D-glucosamine => N-Acetyl-D-mannosamine. UDP-N-acetyl-alpha-D-glucosamine + H2O <=> N-Acetyl-D-mannosamine + UDP (R00414, EC 3.2.1.183). Catalysed by bifunctional UDP-N-acetylglucosamine 2-epimerase / N-acetylmannosamine kinase: GNE (122931704).
(2) N-Acetyl-D-mannosamine => N-Acetyl-D-mannosamine 6-phosphate. ATP + N-Acetyl-D-mannosamine <=> ADP + N-Acetyl-D-mannosamine 6-phosphate (R02705, EC 2.7.1.60). Catalysed by bifunctional UDP-N-acetylglucosamine 2-epimerase / N-acetylmannosamine kinase: GNE.
(3) N-Acetyl-D-mannosamine 6-phosphate <=> N-Acetylneuraminate 9-phosphate. N-Acetylneuraminate 9-phosphate + Orthophosphate <=> N-Acetyl-D-mannosamine 6-phosphate + Phosphoenolpyruvate + H2O (R04435, EC 2.5.1.56, 2.5.1.57). Catalysed by sialic acid synthase: NANS (122920937).
(4) N-Acetylneuraminate 9-phosphate => N-Acetylneuraminate. N-Acetylneuraminate 9-phosphate + H2O <=> N-Acetylneuraminate + Orthophosphate (R01805, EC 3.1.3.29). Catalysed by N-acylneuraminate-9-phosphatase: NANP (122935279).
(5) N-Acetylneuraminate <=> CMP-N-acetylneuraminate. Reaction R01117. No gene is listed for this step.
(6) CMP-N-acetylneuraminate => CMP-N-glycoloylneuraminate. CMP-N-acetylneuraminate + 2 Ferrocytochrome b5 + Oxygen + 2 H+ <=> CMP-N-glycoloylneuraminate + 2 Ferricytochrome b5 + H2O (R01115, EC 1.14.18.2). Catalysed by CMP-N-acetylneuraminate monooxygenase: 122931557, 122938794, 122939448.

Further reactions
UDP-glucose => UDP-glucuronate. UDP-glucose + H2O + 2 NAD+ <=> UDP-glucuronate + 2 NADH + 2 H+ (R00286, EC 1.1.1.22). Catalysed by UDPglucose 6-dehydrogenase: UGDH (122941295).
dTDP-glucose => dTDP-4-oxo-6-deoxy-D-glucose. dTDP-glucose <=> dTDP-4-oxo-6-deoxy-D-glucose + H2O (R06513, EC 4.2.1.46). Catalysed by dTDP-glucose 4,6-dehydratase: TGDS (122931254).
D-Mannose 6-phosphate => 3-Deoxy-D-glycero-D-galacto-non-2-ulopyranosonate 9-phosphate. Phosphoenolpyruvate + D-Mannose 6-phosphate + H2O <=> 3-Deoxy-D-glycero-D-galacto-non-2-ulopyranosonate 9-phosphate + Orthophosphate (R11439, EC 2.5.1.132). Catalysed by sialic acid synthase: NANS.
D-Mannose 1-phosphate <=> GDP-mannose. GTP + D-Mannose 1-phosphate <=> Diphosphate + GDP-mannose (R00885, EC 2.7.7.13). Catalysed by mannose-1-phosphate guanylyltransferase: GMPPB (122922655), GMPPA (122945196).
Ferrocytochrome b5 + N-Acetylneuraminate => Ferricytochrome b5 + N-Glycoloyl-neuraminate. N-Acetylneuraminate + 2 Ferrocytochrome b5 + Oxygen + 2 H+ <=> N-Glycoloyl-neuraminate + 2 Ferricytochrome b5 + H2O (R01803, EC 1.14.18.2). Catalysed by CMP-N-acetylneuraminate monooxygenase: 122931557, 122938794, 122939448.
Ferricytochrome b5 => Ferrocytochrome b5. NADH + 2 Ferricytochrome b5 <=> NAD+ + 2 Ferrocytochrome b5 + H+ (R00100, EC 1.6.2.2). Catalysed by cytochrome-b5 reductase: 122920570, 122928515, 122931572, 122936092, CYB5R5 (122943423).
N-Acetylneuraminate => N-Acetyl-D-mannosamine. N-Acetylneuraminate <=> N-Acetyl-D-mannosamine + Pyruvate (R01811, EC 4.1.3.3). Catalysed by N-acetylneuraminate lyase: NPL (122943228).
D-Glucose 1-phosphate <=> UDP-glucose. UTP + D-Glucose 1-phosphate <=> Diphosphate + UDP-glucose (R00289, EC 2.7.7.9). Catalysed by UTP--glucose-1-phosphate uridylyltransferase: UGP2 (122934102).
N-Acetyl-alpha-D-glucosamine 1-phosphate => UDP-N-acetyl-alpha-D-glucosamine. UTP + N-Acetyl-alpha-D-glucosamine 1-phosphate <=> Diphosphate + UDP-N-acetyl-alpha-D-glucosamine (R00416, EC 2.7.7.23). Catalysed by UDP-N-acetylglucosamine/UDP-N-acetylgalactosamine diphosphorylase: UAP1 (122943733), 122946324, 122946637.

Modules complete in this genome
GDP-L-Fuc biosynthesis, GDP-Man => GDP-L-Fuc (M01016)
